# Cenpp
Organism: Rattus norvegicus (translated from human by orthology)
Evidence: text mining, prediction, high-throughput screens or automatic expansion of pathway diagrams; not curated as such by hand
Identifier: A0A1W2Q6F6

Text-mined or predicted regulation:
- Transcription factors without a cited paper, each regulates transcription of Cenpp: A0A8I5ZMQ8, E2f4, Fos, Foxa1, Mitf, Spi1, Tfap2c [PAZAR, DoRothEA confidence D]; Gata3 [HOCOMOCO, PAZAR, DoRothEA confidence C]; Max, Myc, Usf2 [ENCODE-proximal]; Srebf1 [ReMap, DoRothEA confidence D]